# Vancomycin resistance - Novosphingobium sp. PP1Y
KEGG pathway npp01502
Organism: Novosphingobium sp. PP1Y (Prokaryotes > Bacteria > Alphaproteobacteria > Novosphingobium)
The steps and any description are KEGG's general ones. This genome's genes are matched to them by orthology.
Class: Human Diseases > Drug resistance: antimicrobial

## Genes
PP1Y_AT7490: D-alanine-D-alanine ligase [K01921; EC 6.3.2.4]
PP1Y_AT25667: alanine racemase [K01775; EC 5.1.1.1]
PP1Y_AT7409: UDP-N-acetylmuramoylalanyl-D-glutamyl-2,6-diaminopimelate--D-alanyl-D-alanine ligase [K01929; EC 6.3.2.10]
PP1Y_AT7423: phospho-N-acetylmuramoyl-pentapeptide-transferase [K01000; EC 2.7.8.13]
PP1Y_AT7453: UDP-N-acetylglucosamine--N-acetylmuramyl-(pentapeptide) pyrophosphoryl-undecaprenol N-acetylglucosamine transferase [K02563; EC 2.4.1.227]
